# IgSF CAM signaling - Mauremys reevesii (Reeves's turtle)
KEGG pathway mrv04517
Organism: Mauremys reevesii (Reeves's turtle) (Eukaryotes > Animals > Reptiles > Testudines)
Projected from a reference pathway through KEGG orthologs, so not all of it need apply to this organism.

## Interactions and regulation (reference wiring, genes placed by orthology)
- Key: -> activation, -| inhibition, => induced expression, =| repressed expression, --- binding, -+- dissociation, ..> indirect effect, -/- lost interaction, ... state change.
- NRCAM --- NRCAM
- NRCAM -> the complex of NRP2 + PLXNA3 group (PLXNA3, PLXNA4, PLXNA2, PLXNA1); ANK2/ANK3; EZR; KCNQ2/KCNQ3
- ANK2/ANK3 --- SPTBN4 group (SPTBN4, SPTBN1, SPTBN5, SPTAN1, SPTBN2)
- EZR --- ACTB group (ACTB, ACTG1, ACTL8, ACTBL2, LOC120373001, LOC120374144, LOC120374473)
- F11R/LOC120390088 --- F11R/LOC120390088
- F11R/LOC120390088 -> AFDN; RAPGEF6/RAPGEF2; the complex of PARD3 + PARD6B/PARD6A/PARD6G + PRKCI; TJP2/LOC120373192
- RAPGEF6/RAPGEF2 -> RAP1A/RAP1B
- AFDN -> RAP1A/RAP1B
- NFASC --- NRCAM
- CNTN1/CNTN2 --- NRCAM
- GLDN --- NRCAM
- NTN3/NTN1/NTN5 --- DCC
- DCC -> PTK2; PAK1; PLCG1 group (PLCG1, PLCG2, LOC120395123, LOC120398927)
- PTK2 -> FGR/FYN/SRC
- FGR/FYN/SRC -> RHOA/120388814 [RHOA]
- PLCG1 group -> D-myo-Inositol 1,4,5-trisphosphate
- PAK1 -> CDC42; RAC1
- NTN3/NTN1/NTN5 --- the complex of UNC5B group (UNC5B, UNC5A, UNC5D, UNC5C) + DCC
- the complex of UNC5B group + DCC -> PTPN11/120387948 [PTPN11]
- SRC -> the complex of UNC5B group + DCC (phosphorylation)
- PTK2 -> the complex of UNC5B group + DCC (phosphorylation)
- ITGA5/ITGB3 --- F11R/LOC120390088
- ITGB2/LOC120403129 --- F11R/LOC120390088
- JAM2/JAM3 --- JAM2
- JAM2 -> the complex of PARD3 + PARD6B/PARD6A/PARD6G + PRKCI; TJP2/LOC120373192
- ITGA4/ITGB1 --- JAM2
- JAM2/JAM3 --- JAM3
- JAM3 -> the complex of PARD3 + PARD6B/PARD6A/PARD6G + PRKCI; TJP2/LOC120373192
- CXADR/120389983 [CXADR] --- JAM3
- ITGB2 group (ITGB2, LOC120395038, LOC120403130, LOC120403136) --- JAM3
- L1CAM --- L1CAM
- L1CAM -> KDR; FGFR1; the complex of NRP1 + PLXNA3 group; ANK2/ANK3; EZR; MAP2
- MAP2 --- TUBA1B group (TUBA1B, TUBA1A, TUBB1, TUBB3, TUBB4B, TUBB4A, TUBB, TUBB6, LOC120372463, LOC120374723, LOC120374724, LOC120390990, LOC120393414, LOC120395364, LOC120395365, LOC120395366, LOC120395367, LOC120408631, LOC120408641, LOC120396473, LOC120396475)
- CNTN1/CNTN2 --- L1CAM
- GLDN --- NFASC
- NFASC -> ANK2/ANK3; EZR; SCN8A
- SLIT1/SLIT2 --- ROBO1/ROBO2
- ROBO1/ROBO2 -> SRGAP1/SRGAP2/SRGAP3; ABL1
- ROBO1/ROBO2 -| AKT2/AKT3/AKT1
- ABL1 -| CTNNB1 (phosphorylation)
- CTNNB1 --- CDH2
- SRGAP1/SRGAP2/SRGAP3 -| CDC42; RHOA/120388814 [RHOA]
- AKT2/AKT3/AKT1 -| GSK3B (phosphorylation)
- GSK3B -| CTNNB1 (phosphorylation)
- 120375836 [ROBO3] -> ROBO1/ROBO2
- ITGB2 --- JAM3
- ITGA5/ITGB3 --- JAM3
- IGSF5 --- IGSF5
- IGSF5 -> MAGI1
- JAML/JAM3 --- CXADR/120389983 [CXADR]
- CXADR/120389983 [CXADR] -> LOC120373192; MPDZ; MAGI1; RAPGEF6
- MAGI1 -> RAP1A/RAP1B
- RAPGEF6 -> RAP1A/RAP1B
- CXADR/120389983 [CXADR] --- CXADR/120389983 [CXADR]
- NRCAM --- NFASC
- the complex of CNTNAP1 + CNTN1 --- NFASC
- SLIT2 --- ROBO2
- ROBO2 -> SRGAP1/SRGAP2/SRGAP3
- SRGAP1/SRGAP2/SRGAP3 -| the complex of MYH9 group (MYH9, MYH11, MYH10, LOC120388589) + MYL9 group (MYL9, LOC120397467, LOC120397469, LOC120372112, LOC120391301, LOC120391474)
- the complex of WASL + PAK4 group (PAK4, PAK6, PAK1, PAK2, PAK3, PAK5) -> ACTB group
- ESAM --- ESAM
- ESAM -> MAGI1
- CLMP --- CLMP
- CLMP -> LOC120373192
- JAML --- JAML
- CXADR/120389983 [CXADR] --- JAML
- CNTN1 --- CNTN1
- CNTN1 -> EPB41L1/EPB41L3/EPB41L2; FGR/FYN
- EPB41L1/EPB41L3/EPB41L2 --- SPTAN1/SPTBN2
- NFASC --- CNTN1
- L1CAM --- CNTN1
- NRCAM --- CNTN1
- PTPRZ1 --- CNTN1
- CNTN2 --- CNTN2
- CNTN2 -> EPB41L1/EPB41L3/EPB41L2; KCNA2 group (KCNA2, KCNA4, 120396017 [KCNA1], 120405597 [KCNA6]); LYN
- CNTNAP1 -> CNTN1
- SLIT2 --- the complex of ROBO1 + ROBO4
- the complex of ROBO1 + ROBO4 -> UNC5B group; CDC42; PXN; GIT1
- UNC5B group -| KDR
- GIT1 -| ARF6/LOC120388712
- ARF6/LOC120388712 -> RAC1
- PXN -| ARF6/LOC120388712
- CDC42 -> BAIAP2/120388271 [BAIAP2]
- BAIAP2/120388271 [BAIAP2] -> ACTB group (indirect effect)
- SLIT3 --- the complex of ROBO1 + ROBO4
- ITGA4/ITGB1 --- JAML
- PTPRD/PTPRF/PTPRS --- PTPRD/PTPRF/PTPRS
- PTPRD/PTPRF/PTPRS -> PPFIA2 group (PPFIA2, PPFIA3, PPFIA1, PPFIA4); the complex of CASKIN1/CASKIN2 + CASK; TRIO
- PPFIA2 group -> ERC1; GIT1; GRIP1/GRIP2
- TRIO -> RHOA/120388814 [RHOA]; RAC1
- LRFN5 --- PTPRD/PTPRF/PTPRS
- LRRC4B --- PTPRD/PTPRF/PTPRS
- LRRC4C --- PTPRF
- NCAM1/NCAM2 --- CNTN2
- L1CAM --- CNTN2
- NRCAM --- CNTN2
- APP --- CNTN2
- PTPRZ1 --- CNTN2
- CNTNAP2 -> CNTN2
- NPHS1 --- NPHS1; KIRREL3/KIRREL2/KIRREL1
- KIRREL3/KIRREL2/KIRREL1 -> CD2AP; LOC120373192; NCK2; the complex of PARD3 + PARD6B/PARD6A/PARD6G + PRKCI; CASK
- NCK2 -> WASL (indirect effect)
- WASL -> ARPC5 group (ARPC5, ARPC5L, ARPC4, ARPC3, ARPC1A, ARPC1B, ACTR3, ACTR3B, ACTR2, ARPC2, LOC120369118) (indirect effect)
- ARPC5 group -> ACTB group
- LOC120373192 -> MAGI1/MAGI2 (indirect effect)
- MAGI1/MAGI2 -> ACTB group
- CD2AP -> NPHS2 (indirect effect)
- NPHS2 -> TRPC6; ACTB group
- NPHS1 -> CD2AP; LOC120373192; NCK2; the complex of PARD3 + PARD6B/PARD6A/PARD6G + PRKCI
- KIRREL3/KIRREL2/KIRREL1 --- NPHS1; KIRREL3/KIRREL2/KIRREL1
- NTRK3 --- PTPRS
- PTPRS -> CTNNB1 (dephosphorylation)
- CTNNB1 --- 120384549 [CDH1]
- SLITRK1 group (SLITRK1, SLITRK5, SLITRK6, SLITRK2) --- PTPRS
- IL1RAPL2/IL1RAPL1 --- PTPRD
- PTPRD -> MTSS2/MTSS1
- IL1RAP --- PTPRD
- NLGN3 group (NLGN3, NLGN1, NLGN2, NLGN4X) --- PTPRD
- MPZ --- MPZ
- MPZ -> LOC120397626; PMP22; MBP
- RHOA/RAC1/120388814 [RHOA] -> PTK2; BCAR1; PXN; MYLK group (MYLK, MYLK2, MYLK3, MYLK4) (indirect effect)
- RHOA/RAC1/120388814 [RHOA] -> MSN/RDX/EZR; ACTN4/ACTN1
- ACTN4/ACTN1 --- ACTB group
- MSN/RDX/EZR --- ACTB group
- PRKCA/PRKCB/PRKCG -> MAPK11 group (MAPK11, MAPK12, MAPK14, MAPK13); MAPK8/MAPK9/MAPK10; MAPK1/MAPK3 (indirect effect)
- SLITRK1/SLITRK3/SLITRK2 --- PTPRD
- NECTIN3 group (NECTIN3, NECTIN1, NECTIN4, 120375385 [NECTIN3], 120375715 [NECTIN3]) --- NECTIN1
- NECTIN1 -> AFDN
- AFDN -> LMO7; ACTN4/ACTN1; SORBS1; VCL; CDC42
- LMO7 -> ACTB group
- ACTN4/ACTN1 -> ACTB group
- CDC42 -> IQGAP1 (indirect effect)
- RAP1A/RAP1B -> IQGAP1 (indirect effect)
- SORBS1 -> ACTB group
- VCL -> ACTB group
- CD96 --- NECTIN1
- NECTIN2 group (NECTIN3, NECTIN2, 120375385 [NECTIN3], 120375715 [NECTIN3]) --- NECTIN2
- NECTIN2 -> AFDN
- TIGIT --- NECTIN2
- GD1b/D-Galactosyl-N-acetyl-D-galactosaminyl-(N-acetylneuraminyl)-D-galactosyl-D-glucosylceramide/N-Acetylneuraminyl-D-galactosyl-N-acetyl-D-galactosaminyl-(N-acetylneuraminyl)-D-galactosyl-D-glucosylceramide --- LOC120390291/LOC120392711
- LOC120390291/LOC120392711 -> TUBA1B group; DYNLL1/DYNLL2
- SLAMF1 --- SLAMF1
- SLAMF1 -> SH2D1A; SH2D1B; PTPN6/PTPN11/120387948 [PTPN11]; INPP5D; CSK
- SH2D1A -> FGR/FYN/LCK
- FGR/FYN/LCK -> PRKCQ; INPP5D (phosphorylation)
- INPP5D -> DOK1/DOK2 (indirect effect)
- DOK1/DOK2 -> RASA1 (indirect effect)
- SH2D1B -> FGR/FYN
- FGR/FYN -> PLCG1 group (phosphorylation)
- PLCG1 group -> Calcium cation (indirect effect)
- PLCG1 group -> MAPK1/MAPK3 (indirect effect)
- CD244/120390083 [CD244] --- CD48
- CD48 -> SH2D1A; SH2D1B; PTPN6/PTPN11/120387948 [PTPN11]; INPP5D; CSK
- CD226 --- NECTIN2
- NECTIN1 group (NECTIN3, NECTIN1, NECTIN2, NECTIN4, 120375385 [NECTIN3], 120375715 [NECTIN3]) --- NECTIN3/120375385 [NECTIN3]/120375715 [NECTIN3]
- NECTIN3/120375385 [NECTIN3]/120375715 [NECTIN3] -> AFDN
- TIGIT --- NECTIN3/120375385 [NECTIN3]/120375715 [NECTIN3]
- NECTIN1/NECTIN4 --- NECTIN4
- NECTIN4 -> AFDN
- CADM4 group (CADM4, CADM1, CADM2, CADM3, NECTIN1) --- CADM3
- CADM3 -> CASK; MPP3/PALS2; EPB41L1/EPB41L3/EPB41L2
- MPP3/PALS2 -> ACTB group (indirect effect)
- CASK -> ACTB group (indirect effect)
- EPB41L1/EPB41L3/EPB41L2 -> ACTB group (indirect effect)
- CADM1 group (CADM1, CADM2, NECTIN3, CADM3, 120375385 [NECTIN3], 120375715 [NECTIN3]) --- CADM1
- CADM1 -> CASK; MPP3/PALS2; EPB41L1/EPB41L3/EPB41L2
- CD2 --- CD48
- 120390490 [LY9] --- 120390490 [LY9]
- 120390490 [LY9] -> SH2D1A; SH2D1B; PTPN6/PTPN11/120387948 [PTPN11]; INPP5D; CSK
- CD48 --- CD244/120390083 [CD244]
- CD244/120390083 [CD244] -> SH2D1A; SH2D1B; PTPN6/PTPN11/120387948 [PTPN11]; INPP5D; CSK
- 120390082 [CD84]/120390280 [CD84]/120390488 [CD84] --- 120390082 [CD84]/120390280 [CD84]/120390488 [CD84]
- 120390082 [CD84]/120390280 [CD84]/120390488 [CD84] -> SH2D1A; SH2D1B; PTPN6/PTPN11/120387948 [PTPN11]; INPP5D; CSK
- CRTAM --- CADM1
- NECTIN2 --- CD226
- CD226 -> the complex of ITGB2/LOC120403129 + FGR/FYN; GRB2
- GRB2 -> LCP2
- GRB2 -> PIK3R2 group (PIK3R2, PIK3R1, PIK3CA, PIK3CB, PIK3CD, LOC120370714) (indirect effect)
- PIK3R2 group -> AKT2/AKT3/AKT1 (indirect effect)
- AKT2/AKT3/AKT1 -| FOXO1 (phosphorylation)
- LCP2 -> VAV3 group (VAV3, VAV2, VAV1, 120407122 [VAV]) (indirect effect)
- VAV3 group -> PLCG1 group (indirect effect)
- CD80 --- CD28
- CD28 -> PIK3R2 group; GRB2
- PIK3R2 group -> PDPK1 (indirect effect)
- PDPK1 -> AKT2/AKT3/AKT1 (indirect effect)
- NECTIN2 group --- TIGIT
- TIGIT -> GRB2
- GRB2 -> INPP5D
- INPP5D -| MAP2K1/MAP2K2; PIK3R2 group; TRAF6 (indirect effect)
- NECTIN1 --- CD96
- CD96 -> GRB2

## Genes
- MYLK (120374867): myosin light chain kinase, smooth muscle isoform X1 [K00907; EC 2.7.11.18]
- MYLK2 (120380179): myosin light chain kinase 2, skeletal/cardiac muscle [K00907; EC 2.7.11.18]
- MYLK3 (120384598): myosin light chain kinase 3 isoform X1 [K00907; EC 2.7.11.18]
- MYLK4 (120397649): myosin light chain kinase family member 4 [K00907; EC 2.7.11.18]
- PIK3CA (120371749): phosphatidylinositol 4,5-bisphosphate 3-kinase catalytic subunit alpha isoform [K00922; EC 2.7.1.153]
- PIK3CB (120371816): phosphatidylinositol 4,5-bisphosphate 3-kinase catalytic subunit beta isoform isoform X1 [K00922; EC 2.7.1.153]
- PIK3CD (120387926): phosphatidylinositol 4,5-bisphosphate 3-kinase catalytic subunit delta isoform [K00922; EC 2.7.1.153]
- PLCG1 (120380808): 1-phosphatidylinositol 4,5-bisphosphate phosphodiesterase gamma-1 isoform X1 [K01116; EC 3.1.4.11]
- LOC120395123 (120395123): 1-phosphatidylinositol 4,5-bisphosphate phosphodiesterase gamma-1-like [K01116; EC 3.1.4.11]
- LOC120398927 (120398927): 1-phosphatidylinositol 4,5-bisphosphate phosphodiesterase gamma-1-like isoform X1 [K01116; EC 3.1.4.11]
- CTNNB1 (120397749): catenin beta 1 [K02105]
- LOC120370714 (120370714): phosphatidylinositol 3-kinase regulatory subunit gamma isoform X1 [K02649]
- PIK3R2 (120391575): phosphatidylinositol 3-kinase regulatory subunit beta isoform X1 [K02649]
- PIK3R1 (120407838): phosphatidylinositol 3-kinase regulatory subunit alpha isoform X1 [K02649]
- PRKCA (120383347): protein kinase C alpha type isoform X1 [K02677; EC 2.7.11.13]
- GSK3B (120403822): glycogen synthase kinase-3 beta isoform X1 [K03083; EC 2.7.11.26]
- INPP5D (120371620): phosphatidylinositol 3,4,5-trisphosphate 5-phosphatase 1 isoform X1 [K03084; EC 3.1.3.86]
- TRAF6 (120404545): TNF receptor-associated factor 6 isoform X1 [K03175; EC 2.3.2.27]
- FGA (120405857): fibrinogen alpha chain [K03903]
- FGB (120405858): fibrinogen beta chain isoform X1 [K03904]
- FGG (120406913): fibrinogen gamma chain isoform X1 [K03905]
- PARD3 (120397806): partitioning defective 3 homolog isoform X1 [K04237]
- RASA1 (120407784): ras GTPase-activating protein 1 [K04352]
- RAP1A (120404195): ras-related protein Rap-1A [K04353]
- FGFR1 (120397459): fibroblast growth factor receptor 1 isoform X1 [K04362; EC 2.7.10.1]
- GRB2 (120383202): growth factor receptor-bound protein 2 isoform X1 [K04364]
- MAP2K1 (120373628): dual specificity mitogen-activated protein kinase kinase 1 isoform X1 [K04368; EC 2.7.12.2]
- MAP2K2 (120391732): dual specificity mitogen-activated protein kinase kinase 2 [K04369; EC 2.7.12.2]
- MAPK1 (120386132): mitogen-activated protein kinase 1 [K04371; EC 2.7.11.24]
- MAPK3 (120404454): mitogen-activated protein kinase 3 isoform X1 [K04371; EC 2.7.11.24]
- RAC1 (120372984): ras-related C3 botulinum toxin substrate 1 isoform X1 [K04392]
- CDC42 (120387901): cell division control protein 42 homolog isoform X1 [K04393]
- PAK1 (120391328): serine/threonine-protein kinase PAK 1 [K04409; EC 2.7.11.1]
- PAK2 (120372347): serine/threonine-protein kinase PAK 2 [K04410; EC 2.7.11.1]
- MAPK8 (120368657): mitogen-activated protein kinase 8 isoform X1 [K04440; EC 2.7.11.24]
- MAPK9 (120369865): mitogen-activated protein kinase 9 isoform X1 [K04440; EC 2.7.11.24]
- MAPK10 (120405833): mitogen-activated protein kinase 10 isoform X1 [K04440; EC 2.7.11.24]
- MAPK11 (120389525): mitogen-activated protein kinase 11 isoform X1 [K04441; EC 2.7.11.24]
- MAPK12 (120389611): mitogen-activated protein kinase 12 isoform X1 [K04441; EC 2.7.11.24]
- MAPK14 (120403531): mitogen-activated protein kinase 14 isoform X1 [K04441; EC 2.7.11.24]
- MAPK13 (120404342): mitogen-activated protein kinase 13 [K04441; EC 2.7.11.24]
- AKT2 (120388568): RAC-beta serine/threonine-protein kinase [K04456; EC 2.7.11.1]
- AKT3 (120401029): RAC-gamma serine/threonine-protein kinase isoform X1 [K04456; EC 2.7.11.1]
- AKT1 (120405059): RAC-alpha serine/threonine-protein kinase [K04456; EC 2.7.11.1]
- 120388814: transforming protein RhoA-like [K04513]
- RHOA (120409295): transforming protein RhoA isoform X1 [K04513]
- APP (120399100): amyloid-beta precursor protein isoform X1 [K04520]
- IL1RAP (120372292): interleukin-1 receptor accessory protein isoform X1 [K04723]
- SCN8A (120390981): voltage-gated sodium channel type VIII alpha [K04840]
- 120396017: potassium voltage-gated channel Shaker-related subfamily A member 1 [K04874]
- KCNA2 (120404348): potassium voltage-gated channel Shaker-related subfamily A member 2 [K04875]
- KCNA4 (120404558): potassium voltage-gated channel Shaker-related subfamily A member 4 [K04877]
- 120405597: potassium voltage-gated channel subfamily A member 6-like [K04879]
- KCNQ2 (120381073): potassium voltage-gated channel KQT-like subfamily member 2 [K04927]
- KCNQ3 (120398596): potassium voltage-gated channel KQT-like subfamily member 3 [K04928]
- TRPC6 (120389420): transient receptor potential cation channel subfamily C member 6 [K04969]
- KDR (120406892): vascular endothelial growth factor receptor 2 isoform X1 [K05098; EC 2.7.10.1]
- NTRK3 (120373237): NT-3 growth factor receptor isoform X1 [K05101; EC 2.7.10.1]
- IL1RAPL2 (120372556): X-linked interleukin-1 receptor accessory protein-like 2 isoform X1 [K05170]
- IL1RAPL1 (120389121): interleukin-1 receptor accessory protein-like 1 isoform X1 [K05170]
- CD80 (120395863): T-lymphocyte activation antigen CD80 [K05412]
- BAIAP2 (120384066): brain-specific angiogenesis inhibitor 1-associated protein 2 isoform X1 [K05627]
- 120388271: brain-specific angiogenesis inhibitor 1-associated protein 2-like isoform X1 [K05627]
- MAGI2 (120393526): atrophin-1 interacting protein 1 [K05629]
- MAGI1 (120409600): atrophin-1 interacting protein 3 (BAI1-associated protein 1) [K05631]
- 120384549: B-cadherin-like [K05689]
- ACTB (120372849): actin, cytoplasmic 1 [K05692]
- LOC120373001 (120373001): actin, cytoplasmic type 5-like [K05692]
- LOC120374144 (120374144): actin, cytoplasmic type 5 [K05692]
- LOC120374473 (120374473): actin, cytoplasmic type 5-like [K05692]
- ACTG1 (120383175): actin, cytoplasmic 2 [K05692]
- ACTL8 (120387832): actin-like protein 8 isoform X1 [K05692]
- ACTBL2 (120407736): beta-actin-like protein 2 [K05692]
- PTPRF (120370826): receptor-type tyrosine-protein phosphatase F isoform X1 [K05695; EC 3.1.3.48]
- PTPN6 (120401894): tyrosine-protein phosphatase non-receptor type 6 isoform X1 [K05697; EC 3.1.3.48]
- ACTN4 (120388232): alpha-actinin-4 isoform X1 [K05699]
- ACTN1 (120403629): alpha-actinin-1 isoform X3 [K05699]
- VCL (120409091): vinculin isoform X1 [K05700]
- LOC120373192 (120373192): tight junction protein ZO-1-like isoform X1 [K05701]
- AFDN (120400404): afadin [K05702]
- FGR (120389119): tyrosine-protein kinase Fgr isoform X1 [K05703; EC 2.7.10.2]
- FYN (120400558): tyrosine-protein kinase Fyn isoform X1 [K05703; EC 2.7.10.2]
- SRC (120380485): proto-oncogene tyrosine-protein kinase Src [K05704; EC 2.7.10.2]
- LOC120403129 (120403129): integrin alpha-L-like [K05718]
- ITGB1 (120399576): integrin beta-1 isoform X1 [K05719]
- PTK2 (120399415): focal adhesion kinase 1 isoform X1 [K05725; EC 2.7.10.2]
- BCAR1 (120384673): breast cancer anti-estrogen resistance 1 [K05726]
- CSK (120373623): tyrosine-protein kinase CSK [K05728; EC 2.7.10.4]
- VAV3 (120370374): guanine nucleotide exchange factor VAV [K05730]
- VAV2 (120386730): guanine nucleotide exchange factor VAV [K05730]
- VAV1 (120391372): guanine nucleotide exchange factor VAV [K05730]
- 120407122: guanine nucleotide exchange factor VAV [K05730]
- PAK3 (120372028): serine/threonine-protein kinase PAK 3 isoform X1 [K05733; EC 2.7.11.1]
- PAK4 (120388698): serine/threonine-protein kinase PAK 4 isoform X1 [K05734; EC 2.7.11.1]
- PAK6 (120404339): serine/threonine-protein kinase PAK 6 [K05735; EC 2.7.11.1]
- PAK5 (120401538): serine/threonine-protein kinase PAK 5 isoform X1 [K05736; EC 2.7.11.1]
- GIT1 (120387241): ARF GTPase-activating protein GIT1 isoform X1 [K05737]
- ARPC5 (120369937): actin-related protein 2/3 complex subunit 5 [K05754]
- ARPC5L (120386825): actin-related protein 2/3 complex subunit 5-like protein [K05754]
- ARPC4 (120409415): actin-related protein 2/3 complex subunit 4 [K05755]
- ARPC3 (120385999): actin-related protein 2/3 complex subunit 3 [K05756]
- ARPC1A (120373312): actin-related protein 2/3 complex subunit 1A [K05757]
- ARPC1B (120373313): actin-related protein 2/3 complex subunit 1B [K05757]
- ARPC2 (120374686): actin-related protein 2/3 complex subunit 2 isoform X1 [K05758]
- PXN (120386009): paxillin [K05760]
- RDX (120390470): radixin isoform X1 [K05762]
- MSN (120372076): moesin [K05763]
- LYN (120397873): tyrosine-protein kinase Lyn isoform X1 [K05854; EC 2.7.10.2]
- LCK (120389216): tyrosine-protein kinase Lck [K05856; EC 2.7.10.2]
- PLCG2 (120384432): 1-phosphatidylinositol 4,5-bisphosphate phosphodiesterase gamma-2 isoform X1 [K05859; EC 3.1.4.11]
- PRKCI (120371530): protein kinase C iota type [K06069; EC 2.7.11.13]
- NECTIN1 (120375580): nectin-1 [K06081]
- LMO7 (120407861): LIM domain only protein 7 isoform X1 [K06084]
- SORBS1 (120409590): sorbin and SH3 domain containing protein 1 [K06086]
- LOC120390088 (120390088): junctional adhesion molecule A-like isoform X1 [K06089]
- F11R (120390089): junctional adhesion molecule A [K06089]
- PARD6B (120380231): partitioning defective 6 homolog beta [K06093]
- PARD6A (120384224): partitioning defective 6 homolog alpha isoform X1 [K06093]
- PARD6G (120396439): partitioning defective 6 homolog gamma [K06093]
- MPDZ (120407728): multiple PDZ domain protein [K06095]
- TJP2 (120407589): tight junction protein 2 [K06098]
- CASK (120398416): peripheral plasma membrane protein CASK isoform X1 [K06103; EC 2.7.11.1]
- SPTAN1 (120386771): spectrin alpha chain, non-erythrocytic 1 isoform X1 [K06114]
- SPTBN4 (120388618): spectrin beta chain, non-erythrocytic 4 isoform X1 [K06115]
- SPTBN1 (120402232): spectrin beta chain, non-erythrocytic 1 isoform X1 [K06115]
- SPTBN5 (120404398): spectrin beta chain, non-erythrocytic 5 isoform X1 [K06115]
- PDPK1 (120374088): 3-phosphoinositide-dependent protein kinase 1 isoform X1 [K06276; EC 2.7.11.1]
- CD2 (120395441): T-cell surface antigen CD2 isoform X1 [K06449]
- LOC120395038 (120395038): integrin alpha-D-like [K06461]
- LOC120403130 (120403130): integrin alpha-X-like [K06461]
- LOC120403136 (120403136): integrin alpha-D-like [K06461]
- ITGB2 (120374576): integrin beta-2 isoform X1 [K06464]
- CD28 (120374238): T-cell-specific surface glycoprotein CD28 [K06470]
- CD48 (120390489): CD48 antigen [K06479]
- ITGA4 (120374569): LOW QUALITY PROTEIN: integrin alpha-4 [K06483]
- ITGA5 (120391164): integrin alpha-5 isoform X1 [K06484]
- NCAM1 (120375809): neural cell adhesion molecule 1 isoform X1 [K06491]
- NCAM2 (120395698): neural cell adhesion molecule 2 [K06491]
- ITGB3 (120392186): integrin beta-3 isoform X1 [K06493]
- 120390082: SLAM family member 5-like [K06511]
- 120390280: SLAM family member 9-like [K06511]
- 120390488: SLAM family member 9-like [K06511]
- CD96 (120395984): T-cell surface protein tactile isoform X1 [K06517]
- NECTIN2 (120390304): nectin-2 isoform X1 [K06531]
- SLAMF1 (120390706): signaling lymphocytic activation molecule isoform X1 [K06536]
- L1CAM (120388585): LOW QUALITY PROTEIN: neural cell adhesion molecule L1 [K06550]
- LOC120391212 (120391212): macrophage mannose receptor 1-like [K06563]
- 120391413: hepatic lectin-like isoform X1 [K06563]
- LOC120391414 (120391414): hepatic lectin-like isoform X1 [K06563]
- CD226 (120397632): CD226 antigen [K06567]
- 120390490: T-lymphocyte surface antigen Ly-9-like [K06570]
- CD244 (120390081): natural killer cell receptor 2B4 [K06582]
- 120390083: natural killer cell receptor 2B4-like [K06582]
- NECTIN3 (120370516): nectin-3 isoform X1 [K06592]
- 120375385: nectin-3-like [K06592]
- 120375715: nectin-3-like [K06592]
- NECTIN4 (120390001): poliovirus receptor-related 4 [K06593]
- ABL1 (120386715): tyrosine-protein kinase ABL1 isoform X1 [K06619; EC 2.7.10.2]
- NRP1 (120396974): LOW QUALITY PROTEIN: neuropilin-1 [K06724]
- JAM2 (120395586): junctional adhesion molecule B isoform X1 [K06735]
- CDH2 (120398164): cadherin-2 [K06736]
- ROBO1 (120401989): roundabout, axon guidance receptor 1 [K06753]
- ROBO2 (120400613): roundabout homolog 2 isoform X1 [K06754]
- 120375836: roundabout, axon guidance receptor 3 [K06755]
- NRCAM (120386685): neuronal cell adhesion molecule [K06756]
- NFASC (120404180): neurofascin [K06757]
- CNTN1 (120386662): contactin 1 [K06759]
- CNTN2 (120404182): contactin 2 [K06760]
- DCC (120407872): deleted in colorectal carcinoma [K06765]
- MPZ (120389985): myelin protein zero [K06770]
- LOC120390291 (120390291): myelin associated glycoprotein [K06771]
- LOC120392711 (120392711): myelin associated glycoprotein [K06771]
- PTPRD (120407468): receptor-type tyrosine-protein phosphatase delta isoform X1 [K06777; EC 3.1.3.48]
- PTPRS (120391520): receptor-type tyrosine-protein phosphatase S isoform X1 [K06778; EC 3.1.3.48]
- CADM3 (120390213): cell adhesion molecule 3 [K06780]
- CADM1 (120375677): cell adhesion molecule 1 [K06781]
- CADM2 (120369770): cell adhesion molecule 2 [K06782]
- CADM4 (120390315): cell adhesion molecule 4 [K06783]
- ROBO4 (120375467): roundabout, axon guidance receptor 4 [K06784]
- JAM3 (120375856): junctional adhesion molecule 3 [K06785]
- IGSF5 (120395827): junctional adhesion molecule 4 [K06786]
- ESAM (120375672): endothelial cell adhesion molecule [K06787]
- 120389983: coxsackievirus and adenovirus receptor [K06788]
- CXADR (120407462): coxsackievirus and adenovirus receptor [K06788]
- CLMP (120375456): adipocyte-specific adhesion molecule [K06789]
- NRP2 (120374434): neuropilin-2 isoform X1 [K06819]
- PLXNA3 (120388721): plexin A [K06820]
- PLXNA4 (120395346): plexin A [K06820]
- PLXNA2 (120404410): plexin A [K06820]
- PLXNA1 (120409325): plexin A [K06820]
- SLIT1 (120369032): slit homolog 1 protein [K06838]
- SLIT2 (120406502): slit homolog 2 protein isoform X1 [K06839]
- NTN3 (120374072): netrin-3 [K06843]
- NTN1 (120383445): netrin-1 isoform X1 [K06843]
- NTN5 (120388728): netrin-5 [K06843]
- SLIT3 (120370504): slit homolog 3 protein isoform X1 [K06850]
- FOXO1 (120388367): forkhead box protein O1 [K07201]
- PTPN11 (120386082): tyrosine-protein phosphatase non-receptor type 11 [K07293; EC 3.1.3.48]
- 120387948: tyrosine-protein phosphatase non-receptor type 11-like [K07293; EC 3.1.3.48]
- LCP2 (120370702): lymphocyte cytosolic protein 2 [K07361]
- LOC120372463 (120372463): tubulin alpha-3 chain isoform X1 [K07374]
- LOC120374723 (120374723): tubulin alpha-1D chain [K07374]
- LOC120374724 (120374724): tubulin alpha-4A chain [K07374]
- TUBA1B (120390845): tubulin alpha-1B chain isoform X1 [K07374]
- TUBA1A (120390925): tubulin alpha-1A chain [K07374]
- LOC120390990 (120390990): tubulin alpha-1C chain [K07374]
- LOC120393414 (120393414): tubulin alpha-8 chain isoform X1 [K07374]
- LOC120395364 (120395364): tubulin alpha-3 chain-like [K07374]
- LOC120395365 (120395365): tubulin alpha-3 chain-like isoform X1 [K07374]
- LOC120395366 (120395366): tubulin alpha-3 chain-like [K07374]
- LOC120395367 (120395367): tubulin alpha-3 chain [K07374]
- LOC120408631 (120408631): tubulin alpha-8 chain-like isoform X1 [K07374]
- LOC120408641 (120408641): tubulin alpha-8 chain isoform X1 [K07374]
- TUBB1 (120381123): tubulin beta-1 chain isoform X1 [K07375]
- TUBB3 (120384676): tubulin beta-3 chain [K07375]
- TUBB4B (120386745): tubulin beta-4B chain [K07375]
- TUBB4A (120391072): tubulin beta-4A chain [K07375]
- TUBB (120392506): tubulin beta chain [K07375]
- LOC120396473 (120396473): tubulin beta-1 chain-like [K07375]
- LOC120396475 (120396475): tubulin beta-2 chain isoform X1 [K07375]
- TUBB6 (120399217): tubulin beta-6 chain isoform X1 [K07375]
- NLGN3 (120371428): neuroligin-3 isoform X1 [K07378]
- NLGN1 (120372367): neuroligin-1 [K07378]
- NLGN2 (120381768): neuroligin-2 isoform X1 [K07378]
- NLGN4X (120396039): neuroligin-4, X-linked isoform X1 [K07378]
- CNTNAP1 (120392279): contactin associated protein 1 [K07379]
- CNTNAP2 (120397719): contactin associated protein-like 2 [K07380]
- UNC5B (120369555): netrin receptor unc-5 [K07521]
- UNC5A (120370353): netrin receptor unc-5 [K07521]
- UNC5D (120398482): netrin receptor unc-5 [K07521]
- UNC5C (120406689): netrin receptor unc-5 [K07521]
- LRRC4C (120405209): netrin-G1 ligand [K07523]
- SRGAP1 (120384071): SLIT-ROBO Rho GTPase-activating protein 1 isoform X1 [K07526]
- SRGAP2 (120403393): SLIT-ROBO Rho GTPase-activating protein 2 isoform X1 [K07526]
- SRGAP3 (120409377): SLIT-ROBO Rho GTPase-activating protein 3 isoform X1 [K07526]
- RAP1B (120383281): ras-related protein Rap-1b [K07836]
- LOC120388712 (120388712): ADP-ribosylation factor 6-like [K07941]
- ARF6 (120404818): ADP-ribosylation factor 6 [K07941]
- SH2D1B (120398025): SH2 domain-containing protein 1B [K07989]
- SH2D1A (120372604): SH2 domain-containing protein 1A [K07990]
- EZR (120400937): ezrin [K08007]
- RAPGEF2 (120405555): rap guanine nucleotide exchange factor 2 isoform X1 [K08018]
- RAPGEF6 (120370829): Rap guanine nucleotide exchange factor 6 [K08020]
- PTPRZ1 (120388258): receptor-type tyrosine-protein phosphatase zeta isoform X1 [K08114; EC 3.1.3.48]
- TRIO (120396851): triple functional domain protein isoform X1 [K08810; EC 2.7.11.1]
- ANK2 (120407120): ankyrin-2 isoform X46 [K09255]
- ANK3 (120368594): ankyrin-3 isoform X1 [K09259]
- MYH9 (120371285): myosin-9 [K10352]
- MYH11 (120373401): myosin-11 isoform X1 [K10352]
- MYH10 (120383183): myosin-10 isoform X1 [K10352]
- LOC120388589 (120388589): LOW QUALITY PROTEIN: myosin-10-like [K10352]
- DYNLL1 (120385959): dynein light chain 1, cytoplasmic [K10418]
- DYNLL2 (120387516): dynein light chain 2, cytoplasmic [K10418]
- MAP2 (120374352): microtubule-associated protein 2 isoform X1 [K10430]
- LOC120372112 (120372112): myosin light polypeptide 6-like [K12751]
- LOC120391301 (120391301): myosin light polypeptide 6 isoform X1 [K12751]
- LOC120391474 (120391474): myosin light polypeptide 6-like [K12751]
- MYL9 (120380916): myosin regulatory light polypeptide 9 isoform X1 [K12755]
- LOC120397467 (120397467): myosin regulatory light chain 2, smooth muscle minor isoform [K12757]
- LOC120397469 (120397469): myosin regulatory light chain 12B-like [K12757]
- CD2AP (120401824): CD2-associated protein isoform X1 [K13738]
- DOK1 (120406459): docking protein 1 [K14752]
- ERC1 (120409150): ELKS/Rab6-interacting/CAST family member 1 isoform X1 [K16072]
- TIGIT (120373121): T-cell immunoreceptor with Ig and ITIM domains [K16350]
- LRFN5 (120405339): leucine-rich repeat and fibronectin type-III domain-containing protein 5 [K16358]
- LRRC4B (120388643): netrin-G3 ligand [K16360]
- CRTAM (120375499): cytotoxic and regulatory T-cell molecule [K16361]
- GLDN (120373632): gliomedin [K16364]
- IQGAP1 (120373830): ras GTPase-activating-like protein IQGAP1 isoform X1 [K16848]
- LOC120369118 (120369118): actin-related protein 2-B-like [K17260]
- ACTR2 (120400672): actin-related protein 2 isoform X1 [K17260]
- MBP (120399379): myelin basic protein isoform X1 [K17269]
- PRKCQ (120395308): protein kinase C theta type isoform X1 [K18052; EC 2.7.11.13]
- NPHS2 (120371123): LOW QUALITY PROTEIN: podocin [K18268]
- ACTR3 (120374798): actin-related protein 3 [K18584]
- ACTR3B (120398033): LOW QUALITY PROTEIN: actin-related protein 3B [K18584]
- PMP22 (120383714): peripheral myelin protein 22 [K19289]
- PRKCB (120372765): protein kinase C beta type isoform X1 [K19662; EC 2.7.11.13]
- PRKCG (120388263): protein kinase C gamma type isoform X1 [K19663; EC 2.7.11.13]
- NCK2 (120382922): NCK adaptor protein 2 [K19862]
- MTSS2 (120384296): protein MTSS 2 isoform X1 [K20128]
- MTSS1 (120397050): protein MTSS 1 isoform X1 [K20128]
- DOK2 (120399229): docking protein 2 [K20234]
- GRIP1 (120383622): glutamate receptor-interacting protein 1 isoform X1 [K20251]
- GRIP2 (120409171): glutamate receptor-interacting protein 2 isoform X1 [K20251]
- CASKIN1 (120373506): caskin-1 isoform X1 [K21952]
- CASKIN2 (120383195): caskin-2 isoform X1 [K21952]
- WASL (120388775): neural Wiskott-Aldrich syndrome protein isoform X1 [K23612]
- SPTBN2 (120408883): spectrin beta chain, non-erythrocytic 2 isoform X3 [K23932]
- EPB41L1 (120380360): band 4.1-like protein 1/2/3 [K23961]
- EPB41L3 (120396798): band 4.1-like protein 1/2/3 [K23961]
- EPB41L2 (120400874): band 4.1-like protein 1/2/3 [K23961]
- MPP3 (120392049): MAGUK p55 subfamily member 3 [K24049]
- NPHS1 (120390612): nephrin [K24496]
- LOC120397626 (120397626): myelin P2 protein [K24977]
- SLITRK1 (120395525): SLIT and NTRK-like protein 1 [K25832]
- SLITRK2 (120372444): SLIT and NTRK-like protein 2 [K25833]
- SLITRK3 (120371852): SLIT and NTRK-like protein 3 [K25834]
- SLITRK5 (120375713): SLIT and NTRK-like protein 5 [K25836]
- SLITRK6 (120397133): SLIT and NTRK-like protein 6 [K25837]
- KIRREL3 (120375486): Kirrel/Neph family protein [K25874]
- KIRREL2 (120390283): Kirrel/Neph family protein [K25874]
- KIRREL1 (120390510): Kirrel/Neph family protein [K25874]
- PPFIA2 (120379816): liprin-alpha-2 [K26226]
- PPFIA3 (120388383): LOW QUALITY PROTEIN: liprin-alpha-3 [K26226]
- PPFIA1 (120403799): liprin-alpha-1 isoform X1 [K26226]
- PPFIA4 (120404555): liprin-alpha-4 [K26226]
- JAML (120375778): junctional adhesion molecule-like [K28137]
- PALS2 (120397512): MAGUK p55 subfamily member 6 [K28619]
